Organism: Amborella trichopoda
Source: MapMan bin assignment (PLAZA 5.0)

Medium-chain acyl-ACP synthetase (1):
ATR0069G039

MapMan bin: Lipid metabolism > fatty acid biosynthesis > plastidial fatty acid synthase (ptFAS) system > elongation of exogenous fatty acid chains
Identifier: 5.1.4.6
Parent bin: Lipid metabolism > fatty acid biosynthesis > plastidial fatty acid synthase (ptFAS) system
Child terms with annotated genes: Lipid metabolism > fatty acid biosynthesis > plastidial fatty acid synthase (ptFAS) system > elongation of exogenous fatty acid chains > medium-chain acyl-ACP synthetase (1)
